Glyoxylate cycle in Methylocapsa palsarum

Class: Carbohydrate metabolism. Proteins placed by automatic annotation (unreviewed entries).

Sub-pathway: (S)-malate from isocitrate
Step 2 of 2: malate synthase (EC 2.3.3.9). Genes: glcB (SAMN05444581_104130, A0A1I3XW70)
  glyoxylate + acetyl-CoA + H2O = (S)-malate + CoA + H(+) [RHEA:18181]
